Pathway: RNA degradation - Hippea maritima
KEGG pathway hmr03018
Organism: Hippea maritima (Prokaryotes > Bacteria > Campylobacterota > Hippea)
Derived from the reference map by orthology, which does not show that the pathway is active here.
Class: Genetic Information Processing > Folding, sorting and degradation

[Genes]
* Hipma_0808: Enolase [K01689; EC 4.2.1.11]
* Hipma_1674: Polyribonucleotide nucleotidyltransferase [K00962; EC 2.7.7.8]
* Hipma_0465: ribonuclease R [K12573; EC 3.1.13.1]
* Hipma_1428: DEAD/DEAH box helicase domain protein [K05592; EC 5.6.2.7]
* Hipma_0155: transcription termination factor Rho [K03628]
* Hipma_1483: 2,3 cyclic-nucleotide 2-phosphodiesterase [K18682; EC 3.1.-.-]
* Hipma_0034: Ribocuclease J [K12574; EC 3.1.-.-]
* Hipma_0795: 6-phosphofructokinase [K00850; EC 2.7.1.11]
* Hipma_0485: Chaperone protein dnaK [K04043]
* Hipma_1268: 60 kDa chaperonin [K04077; EC 5.6.1.7]
* Hipma_0316: Polynucleotide adenylyltransferase region [K00970; EC 2.7.7.19]
